Organism: Litorilituus lipolyticus. Proteins placed by automatic annotation (unreviewed entries).

Sub-pathway: acetoacetate and fumarate from L-phenylalanine
Step 1 of 6: phenylalanine 4-monooxygenase (EC 1.14.16.1). Genes: EPA86_00100 (A0A502L8F9)
  (6R)-L-erythro-5,6,7,8-tetrahydrobiopterin + L-phenylalanine + O2 = (4aS,6R)-4a-hydroxy-L-erythro-5,6,7,8-tetrahydrobiopterin + L-tyrosine [RHEA:20273]

Pathway: L-phenylalanine degradation (amino-acid degradation) in Litorilituus lipolyticus.
